XMP biosynthesis via de novo pathway in Vreelandella zhuhanensis

Class: Purine metabolism. Proteins placed by automatic annotation (unreviewed entries).

Sub-pathway: XMP from IMP
Step 1 of 1: IMP dehydrogenase (EC 1.1.1.205). Genes: guaB (GPM19_02845, A0A7X3KP85)
  IMP + NAD(+) + H2O = XMP + NADH + H(+) [RHEA:11708]
